Pyridoxal 5'-phosphate salvage in Marinobacterium iners DSM 11526

Class: Cofactor metabolism. Proteins placed by automatic annotation (unreviewed entries).

Sub-pathway: pyridoxal 5'-phosphate from pyridoxine 5'-phosphate
Step 1 of 1: pyridoxal 5'-phosphate synthase (EC 1.4.3.5). Genes: pdxH (SAMN02745729_11370, A0A1H4FYP6)
  pyridoxine 5'-phosphate + O2 = pyridoxal 5'-phosphate + H2O2 [RHEA:15149]
  pyridoxamine 5'-phosphate + O2 + H2O = pyridoxal 5'-phosphate + H2O2 + NH4(+) [RHEA:15817]
